tnfrsf14
Organism: Xenopus tropicalis

Ligands in cell-cell communication lists:
- LOC101730941: listed by ConnectomeDB2025; inferred from the human pair; PMID 10706119
- lta: listed by ConnectomeDB2025; inferred from the human pair; PMID 9462508
- tnfsf14: listed by ConnectomeDB2025; inferred from the human pair; PMID 10894944, 11390428, 27982078, 9462508